Organism: Pseudobutyrivibrio xylanivorans DSM 14809. Proteins placed by automatic annotation (unreviewed entries).

Member: phosphatidylglycerol--prolipoprotein diacylglyceryl transferase (EC 2.5.1.145). Genes: lgt (SAMN02745725_00741, A0A1M6CKX2)
  L-cysteinyl-[prolipoprotein] + a 1,2-diacyl-sn-glycero-3-phospho-(1'-sn-glycerol) = an S-1,2-diacyl-sn-glyceryl-L-cysteinyl-[prolipoprotein] + sn-glycerol 1-phosphate + H(+) [RHEA:56712]

Pathway: lipoprotein biosynthesis (diacylglyceryl transfer) (protein modification) in Pseudobutyrivibrio xylanivorans DSM 14809.
